Organism: Marinobacter lipolyticus SM19. Proteins placed by automatic annotation (unreviewed entries).

Member: S-methyl-5'-thioinosine phosphorylase (EC 2.4.2.44). Genes: MARLIPOL_00508 (R8B5W7)
  S-methyl-5'-thioinosine + phosphate = 5-(methylsulfanyl)-alpha-D-ribose 1-phosphate + hypoxanthine [RHEA:30643]

Pathway: purine nucleoside salvage (purine metabolism) in Marinobacter lipolyticus SM19.
